Organism: Pseudomonas lini. Proteins placed by automatic annotation (unreviewed entries).

Sub-pathway: 3,4-dihydroxybenzoate from 3-dehydroquinate
Step 2 of 2: 3-dehydroshikimate dehydratase (EC 4.2.1.118). Genes: SAMN04490191_1890 (A0A0J6H0F1)
  3-dehydroshikimate = 3,4-dihydroxybenzoate + H2O [RHEA:24848]

Pathway: 3,4-dihydroxybenzoate biosynthesis (aromatic compound metabolism) in Pseudomonas lini.
